Organism: Citrus sinensis
Source: SweetorangeCyc enzyme list, placed on PMN pathways by enzyme name (computationally predicted pathway/genome database)

Reactions in order:
1. queuine + a guanine34 in tRNA => a queuosine34 in tRNA + guanine (EC 2.4.2.64)
   enzyme: tRNA-guanine(34) transglycosylase, encoded by ORANGE1.1G037718M.G, ORANGE1.1G015981M.G

Genes (2): ORANGE1.1G037718M.G, ORANGE1.1G015981M.G

This is the pathway queuosine biosynthesis II (queuine salvage)

Identifier: PWY-8105
Pathway class: Queuosine Biosynthesis and Salvage
Evidence in the reference record: computational
